One subsystem of EMBL GEMs Pseudorhodobacter ferrugineus DSM 5888, a genome-scale metabolic model of Pseudorhodobacter ferrugineus DSM 5888: 16 reactions and 16 genes.
The model file names no subsystems; reactions are grouped by the subsystem or pathway that their identifiers have in BiGG, VMH, KEGG or MetaCyc, so a group may be only a fragment of its pathway.

- H+ + 2 Pyruvate → (S)-2-Acetolactate + CO2 in the cytosol. Acetolactate synthase (EC 2.2.1.6), encoded by WP_022704476.1 and WP_022704477.1.
- (R)-2,3-Dihydroxy-3-methylbutanoate + NADP+ ⇌ (S)-2-Acetolactate + H+ + NADPH in the cytosol. Ketol-acid reductoisomerase (2,3-dihydroxy-3-methylbutanoate) (EC 1.1.1.86), encoded by WP_022702807.1.
- (R)-2,3-Dihydroxy-3-methylbutanoate → 3-Methyl-2-oxobutanoate + H2O in the cytosol. Dihydroxy-acid dehydratase (2,3-dihydroxy-3-methylbutanoate) (EC 4.2.1.9), encoded by WP_022703180.1 or WP_028913980.1.
- 3-Methyl-2-oxobutanoate + Acetyl-CoA + H2O → 3-Carboxy-3-hydroxy-4-methylpentanoate + CoA + H+ in the cytosol. 2-isopropylmalate synthase (EC 2.3.3.13), encoded by WP_022703747.1 or WP_022704042.1.
- 2-Isopropylmaleate + H2O ⇌ 3-Carboxy-3-hydroxy-4-methylpentanoate in the cytosol. 2-isopropylmalate hydratase (EC 4.2.1.33), encoded by WP_022702442.1 or (WP_022702441.1 and WP_022702442.1).
- 2-Oxoglutarate + L-Valine ⇌ 3-Methyl-2-oxobutanoate + L-Glutamate in the cytosol. Valine transaminase (EC 2.6.1.6), encoded by WP_022703278.1 or WP_022703309.1 or WP_022703697.1.
- 2-Oxoglutarate + L-Isoleucine ⇌ (S)-3-Methyl-2-oxopentanoate + L-Glutamate in the cytosol. Isoleucine transaminase (EC 2.6.1.42), encoded by WP_022703278.1 or WP_022703309.1.
- 2-Oxoglutarate + L-Leucine ⇌ 4-Methyl-2-oxopentanoate + L-Glutamate in the cytosol. Leucine transaminase (EC 2.6.1.67), encoded by WP_022703697.1.
- 4-Methyl-2-oxopentanoate + L-Glutamate → 2-Oxoglutarate + L-Leucine in the cytosol. Leucine transaminase (irreversible) (EC 2.6.1.67), encoded by WP_022703278.1 or WP_022703309.1 or WP_022704627.1.
- 3-Carboxy-2-hydroxy-4-methylpentanoate + NAD+ → 3-Carboxy-4-methyl-2-oxopentanoate + H+ + NADH in the cytosol. 3-isopropylmalate dehydrogenase (EC 1.1.1.85), encoded by WP_028913583.1.
- 3-Carboxy-4-methyl-2-oxopentanoate + H+ → 4-Methyl-2-oxopentanoate + CO2 in the cytosol. 2-Oxo-4-methyl-3-carboxypentanoate decarboxylation (EC 1.1.1.85), spontaneous (no gene).
- 3-Carboxy-2-hydroxy-4-methylpentanoate ⇌ 2-Isopropylmaleate + H2O in the cytosol. 3-isopropylmalate dehydratase (EC 4.2.1.33), encoded by WP_022702442.1 or (WP_022702441.1 and WP_022702442.1).
- L-Threonine → 2-Oxobutanoate + Ammonium in the cytosol. L-threonine deaminase (EC 4.3.1.19), encoded by WP_022703693.1 or WP_022705194.1.
- 2-Oxobutanoate + H+ + Pyruvate → (S)-2-Aceto-2-hydroxybutanoate + CO2 in the cytosol. 2-aceto-2-hydroxybutanoate synthase (EC 2.2.1.6), encoded by WP_022704476.1 and WP_022704477.1.
- (S)-2-Aceto-2-hydroxybutanoate + H+ + NADPH ⇌ (R)-2,3-Dihydroxy-3-methylpentanoate + NADP+ in the cytosol. Ketol-acid reductoisomerase (2-Acetolactate) (EC 1.1.1.86), encoded by WP_022702807.1.
- (R)-2,3-Dihydroxy-3-methylpentanoate → (S)-3-Methyl-2-oxopentanoate + H2O in the cytosol. Dihydroxy-acid dehydratase (2,3-dihydroxy-3-methylpentanoate) (EC 4.2.1.9), encoded by WP_022703180.1 or WP_028913980.1.

Genes: WP_022704476.1, WP_022704477.1, WP_022703180.1, WP_028913980.1, WP_022703278.1, WP_022703309.1, WP_028913583.1, WP_022702442.1, WP_022702441.1, WP_022703747.1, WP_022704042.1, WP_022702807.1, WP_022703697.1, WP_022704627.1, WP_022703693.1, WP_022705194.1

Subsystem: Valine, leucine, and isoleucine metabolism